A KEGG organism pathway
Organism: Cynara cardunculus var. scolymus (artichoke) (Eukaryotes > Plants > Eudicots > Daisy family)
Derived from the reference map by orthology, which does not show that the pathway is active here.

Interactions and regulation (reference wiring, genes placed by orthology):
* Key: -> activation, -| inhibition, => induced expression, =| repressed expression, --- binding, -+- dissociation, ..> indirect effect, -/- lost interaction, ... state change.
* LOC112506458 --- 112516969 [NCBP2]; 112520815 [UPF1]
* 112500735 [NUDT21]/112529622 [NUDT21]/112510943 [NUDT21] --- 112501471 [CPSF6_7]/112501219 [CPSF6_7]
* 112515973 [CLP1] --- 112502922 [PCF11] group (112502922 [PCF11], 112504069 [PCF11], 112523175 [PCF11], 112523195 [PCF11])
* the complex of 112504247 [CPSF3] + 112518846 [CPSF2] + 112525596 [CPSF1] + LOC112503514/LOC112523462/LOC112515939 --- the complex of 112519398 [PFS2] + LOC112525155/LOC112515519 + 112506423 [PPP1C] group (112506423 [PPP1C], 112503146 [PPP1C], 112500358 [PPP1C], 112512648 [PPP1C], 112510467 [PPP1C], 112510542 [PPP1C], 112511732 [PPP1C], 112518551 [PPP1C], 112524450 [PPP1C], 112528623 [PPP1C], 112516480 [PPP1C], 112529163 [PPP1C]) + 112521069 [SSU72]
* 112517999 [SYMPK]/112511296 [SYMPK] --- the complex of 112513993 [CSTF1] + 112511524 [CSTF2] + 112500276 [CSTF3]
* 112500846 [MSI] group (112500846 [MSI], 112507064 [MSI], 112514808 [MSI], 112513803 [MSI], 112519804 [MSI], 112513016 [MSI], 112520684 [MSI], 112514512 [MSI], 112516604 [MSI], 112525904 [MSI], 112517663 [MSI], 112505635 [MSI]) --- LOC112509238 group (LOC112509238, LOC112506424, LOC112522056, LOC112516507, LOC112511212, LOC112520177, 112522915 [PABPC], LOC112510846)
* 112519870 [ETF1]/112514308 [ETF1] --- the complex of 112520815 [UPF1] + 112529338 [UPF2] + 112504777 [UPF3]/112512348 [UPF3]
* the complex of 112520815 [UPF1] + 112529338 [UPF2] + 112504777 [UPF3]/112512348 [UPF3] --- 112499997 [ERF3]/112524677 [ERF3]
* 112499997 [ERF3]/112524677 [ERF3] --- LOC112509238 group
* 112500194 [SMG1] --- LOC112519869 group (LOC112519869, LOC112519012, LOC112524320, LOC112522483, LOC112514058, LOC112512306, LOC112522525, LOC112520840, LOC112527681, 112522952 [PPP2R1], 112527395 [PPP2R1], 112524445 [PPP2R1], 112509243 [PPP2R2], 112521294 [PPP2R2], 112527943 [PPP2R2], 112511019 [PPP2R2], 112516622 [PPP2R2], 112514619 [PPP2R2], 112509935 [PPP2R3], 112508700 [PPP2R3], 112528965 [PPP2R3], 112524502 [PPP2R3], 112528696 [PPP2R3], 112506903 [PPP2R5], 112507809 [PPP2R5], 112508778 [PPP2R5], 112508801 [PPP2R5], 112500258 [PPP2R5], 112519841 [PPP2R5], 112517211 [PPP2R5], 112524547 [PPP2R5], 112529784 [PPP2R5], 112514241 [PPP2R5], 112521684 [PPP2R5], 112524506 [PPP2R5], 112513440 [PPP2R5]); 112502851 [SMG7]/112512344 [SMG7]
* 112500194 [SMG1] -> 112520815 [UPF1] (phosphorylation, binding/association)
* 112502851 [SMG7]/112512344 [SMG7] --- 112520815 [UPF1]
* 112524653 [HBS1] --- 112525834 [PELO]

Genes:
* LOC112506458 (112506458): nuclear cap-binding protein subunit 1 isoform X1 [K12882]
* 112516969: nuclear cap-binding protein subunit 2 [K12883]
* 112504777: regulator of nonsense transcripts UPF3-like isoform X1 [K14328]
* 112512348: regulator of nonsense transcripts UPF3 isoform X1 [K14328]
* 112520746: RNA-binding protein Y14A-like [K12876]
* 112519751: RNA-binding protein Y14A-like [K12876]
* 112509400: protein mago nashi homolog [K12877]
* 112518872: protein mago nashi homolog [K12877]
* 112527268: eukaryotic initiation factor 4A-3 [K13025; EC 5.6.2.7]
* 112526580: histone deacetylase complex subunit SAP18 [K14324]
* 112500983: trichohyalin [K13114]
* 112515879: apoptotic chromatin condensation inducer in the nucleus-like isoform X1 [K12875]
* 112515431: apoptotic chromatin condensation inducer in the nucleus-like isoform X1 [K12875]
* 112499802: serine/arginine-rich splicing factor SR45 [K14325]
* 112507536: THO complex subunit 4D-like [K12881]
* 112507164: THO complex subunit 4A [K12881]
* 112520997: THO complex subunit 4A-like [K12881]
* 112512623: THO complex subunit 4D-like isoform X1 [K12881]
* 112511806: THO complex subunit 4B-like [K12881]
* LOC112518961 (112518961): DEAD-box ATP-dependent RNA helicase 38 [K18655; EC 5.6.2.7]
* LOC112525646 (112525646): protein GLE1-like isoform X1 [K18723]
* 112508890: DEAD-box ATP-dependent RNA helicase 56-like isoform X1 [K12812; EC 5.6.2.7]
* 112504020: DEAD-box ATP-dependent RNA helicase 56 isoform X1 [K12812; EC 5.6.2.7]
* 112519204: DEAD-box ATP-dependent RNA helicase 56-like [K12812; EC 5.6.2.7]
* 112500612: partner of Y14 and mago-like isoform X1 [K14294]
* 112508218: partner of Y14 and mago-like isoform X1 [K14294]
* 112518044: serine/arginine repetitive matrix protein 1 [K13171]
* 112507049: mRNA-capping enzyme [K13917; EC 2.7.7.50, 3.6.1.74]
* 112501112: mRNA cap guanine-N7 methyltransferase 1 [K00565; EC 2.1.1.56]
* 112500824: mRNA cap guanine-N7 methyltransferase 2 [K00565; EC 2.1.1.56]
* 112513484: transcription initiation factor TFIID subunit 15b [K13098]
* LOC112509324 (112509324): polyadenylate-binding protein 2 isoform X1 [K14396]
* LOC112512241 (112512241): polyadenylate-binding protein 2 [K14396]
* LOC112524517 (112524517): polyadenylate-binding protein 2-like [K14396]
* LOC112516405 (112516405): polyadenylate-binding protein 2-like [K14396]
* 112500735: pre-mRNA cleavage factor Im 25 kDa subunit 1 isoform X1 [K14397]
* 112529622: pre-mRNA cleavage factor Im 25 kDa subunit 2-like [K14397]
* 112510943: pre-mRNA cleavage factor Im 25 kDa subunit 2 isoform X1 [K14397]
* 112501471: cleavage and polyadenylation specificity factor subunit CG7185 [K14398]
* 112501219: uncharacterized protein LOC112501219 [K14398]
* 112507850: nuclear poly(A) polymerase 1 [K14376; EC 2.7.7.19]
* 112509669: nuclear poly(A) polymerase 4-like isoform X1 [K14376; EC 2.7.7.19]
* 112527246: nuclear poly(A) polymerase 3 isoform X1 [K14376; EC 2.7.7.19]
* 112511221: nuclear poly(A) polymerase 4-like isoform X1 [K14376; EC 2.7.7.19]
* 112521720: nuclear poly(A) polymerase 3-like [K14376; EC 2.7.7.19]
* 112529174: nuclear poly(A) polymerase 4-like isoform X1 [K14376; EC 2.7.7.19]
* 112515973: protein CLP1 homolog isoform X1 [K14399; EC 2.7.1.78]
* 112502922: polyadenylation and cleavage factor homolog 4-like [K14400]
* 112504069: polyadenylation and cleavage factor homolog 4-like [K14400]
* 112523175: polyadenylation and cleavage factor homolog 4-like isoform X1 [K14400]
* 112523195: polyadenylation and cleavage factor homolog 4-like [K14400]
* 112525596: cleavage and polyadenylation specificity factor subunit 1 isoform X1 [K14401]
* 112518846: cleavage and polyadenylation specificity factor subunit 2 isoform X1 [K14402]
* 112504247: cleavage and polyadenylation specificity factor subunit 3-I [K14403; EC 3.1.27.-]
* LOC112503514 (112503514): 30-kDa cleavage and polyadenylation specificity factor 30 isoform X1 [K14404]
* LOC112523462 (112523462): 30-kDa cleavage and polyadenylation specificity factor 30-like [K14404]
* LOC112515939 (112515939): putative uncharacterized protein DDB_G0286901 isoform X1 [K14404]
* 112519398: flowering time control protein FY isoform X1 [K15542]
* LOC112525155 (112525155): protein ANTHESIS POMOTING FACTOR 1 [K14962]
* LOC112515519 (112515519): protein ANTHESIS POMOTING FACTOR 1 [K14962]
* 112506423: serine/threonine-protein phosphatase PP1 isozyme 2 [K06269; EC 3.1.3.16]
* 112503146: serine/threonine-protein phosphatase PP1 isozyme 9-like [K06269; EC 3.1.3.16]
* 112500358: serine/threonine-protein phosphatase PP1-like [K06269; EC 3.1.3.16]
* 112512648: serine/threonine-protein phosphatase PP1 isozyme 2-like [K06269; EC 3.1.3.16]
* 112510467: serine/threonine-protein phosphatase PP1 isozyme 3-like [K06269; EC 3.1.3.16]
* 112510542: serine/threonine-protein phosphatase PP1 isozyme 3 [K06269; EC 3.1.3.16]
* 112511732: serine/threonine-protein phosphatase PP1 isozyme 4-like isoform X1 [K06269; EC 3.1.3.16]
* 112518551: serine/threonine-protein phosphatase PP1 isozyme 2-like isoform X1 [K06269; EC 3.1.3.16]
* 112524450: serine/threonine-protein phosphatase PP1 isozyme 3-like isoform X1 [K06269; EC 3.1.3.16]
* 112528623: serine/threonine-protein phosphatase PP1-like [K06269; EC 3.1.3.16]
* 112516480: serine/threonine-protein phosphatase PP1 isozyme 9 [K06269; EC 3.1.3.16]
* 112529163: serine/threonine-protein phosphatase PP1 isoform X1 [K06269; EC 3.1.3.16]
* 112521069: RNA polymerase II subunit A C-terminal domain phosphatase SSU72 [K15544; EC 3.1.3.16]
* 112513993: cleavage stimulation factor subunit 50 [K14406]
* 112511524: cleavage stimulating factor 64 isoform X1 [K14407]
* 112500276: cleavage stimulation factor subunit 77 [K14408]
* 112517999: symplekin isoform X1 [K06100]
* 112511296: symplekin isoform X1 [K06100]
* 112500846: heterogeneous nuclear ribonucleoprotein 1-like [K14411]
* 112507064: heterogeneous nuclear ribonucleoprotein 1-like [K14411]
* 112514808: heterogeneous nuclear ribonucleoprotein 1-like [K14411]
* 112513803: RNA-binding protein Musashi homolog 2 isoform X1 [K14411]
* 112519804: heterogeneous nuclear ribonucleoprotein 1-like isoform X1 [K14411]
* 112513016: heterogeneous nuclear ribonucleoprotein 1-like [K14411]
* 112520684: heterogeneous nuclear ribonucleoprotein 1 [K14411]
* 112514512: heterogeneous nuclear ribonucleoprotein 1-like [K14411]
* 112516604: heterogeneous nuclear ribonucleoprotein 1-like [K14411]
* 112525904: heterogeneous nuclear ribonucleoprotein 1-like [K14411]
* 112517663: heterogeneous nuclear ribonucleoprotein 1-like [K14411]
* 112505635: heterogeneous nuclear ribonucleoprotein 1-like [K14411]
* LOC112509238 (112509238): polyadenylate-binding protein 6-like [K13126]
* LOC112506424 (112506424): polyadenylate-binding protein 2-like isoform X1 [K13126]
* LOC112522056 (112522056): polyadenylate-binding protein 7-like [K13126]
* LOC112516507 (112516507): polyadenylate-binding protein 2-like [K13126]
* LOC112511212 (112511212): polyadenylate-binding protein 2-like [K13126]
* LOC112520177 (112520177): polyadenylate-binding protein 7-like [K13126]
* 112522915: 30S ribosomal protein 2, chloroplastic [K13126]
* LOC112510846 (112510846): polyadenylate-binding protein 2 [K13126]
* 112519870: eukaryotic peptide chain release factor subunit 1-3 isoform X1 [K03265]
* 112514308: eukaryotic peptide chain release factor subunit 1-3-like [K03265]
* 112499997: eukaryotic peptide chain release factor GTP-binding subunit ERF3A-like isoform X1 [K03267]
* 112524677: eukaryotic peptide chain release factor GTP-binding subunit ERF3A-like isoform X1 [K03267]
* 112520815: regulator of nonsense transcripts 1 homolog [K14326; EC 5.6.2.5, 5.6.2.3]
* 112529338: regulator of nonsense transcripts UPF2 [K14327]
* 112500194: uncharacterized protein LOC112500194 [K08873; EC 2.7.11.1]
* 112502851: protein SMG7-like [K14409]
* 112512344: protein SMG7-like isoform X1 [K14409]
* LOC112519869 (112519869): serine/threonine-protein phosphatase PP2A-2 catalytic subunit [K04382; EC 3.1.3.16]
* LOC112519012 (112519012): serine/threonine-protein phosphatase PP2A-2 catalytic subunit-like isoform X1 [K04382; EC 3.1.3.16]
* LOC112524320 (112524320): serine/threonine-protein phosphatase PP2A-2 catalytic subunit [K04382; EC 3.1.3.16]
* LOC112522483 (112522483): serine/threonine-protein phosphatase PP2A-2 catalytic subunit-like [K04382; EC 3.1.3.16]
* LOC112514058 (112514058): serine/threonine-protein phosphatase PP2A catalytic subunit [K04382; EC 3.1.3.16]
* LOC112512306 (112512306): serine/threonine-protein phosphatase PP2A-2 catalytic subunit-like isoform X1 [K04382; EC 3.1.3.16]
* LOC112522525 (112522525): serine/threonine-protein phosphatase PP2A-2 catalytic subunit-like isoform X1 [K04382; EC 3.1.3.16]
* LOC112520840 (112520840): serine/threonine-protein phosphatase PP2A-2 catalytic subunit-like [K04382; EC 3.1.3.16]
* LOC112527681 (112527681): serine/threonine-protein phosphatase PP2A-2 catalytic subunit-like [K04382; EC 3.1.3.16]
* 112522952: serine/threonine-protein phosphatase 2A 65 kDa regulatory subunit A beta isoform-like [K03456]
* 112527395: serine/threonine-protein phosphatase 2A 65 kDa regulatory subunit A beta isoform-like [K03456]
* 112524445: serine/threonine-protein phosphatase 2A 65 kDa regulatory subunit A beta isoform [K03456]
* 112509243: serine/threonine protein phosphatase 2A 55 kDa regulatory subunit B beta isoform-like [K04354]
* 112521294: serine/threonine protein phosphatase 2A 55 kDa regulatory subunit B beta isoform-like [K04354]
* 112527943: serine/threonine protein phosphatase 2A 55 kDa regulatory subunit B beta isoform-like isoform X1 [K04354]
* 112511019: serine/threonine protein phosphatase 2A 55 kDa regulatory subunit B beta isoform-like isoform X1 [K04354]
* 112516622: serine/threonine protein phosphatase 2A 55 kDa regulatory subunit B beta isoform-like [K04354]
* 112514619: serine/threonine protein phosphatase 2A 55 kDa regulatory subunit B beta isoform-like isoform X1 [K04354]
* 112509935: serine/threonine protein phosphatase 2A regulatory subunit B''beta-like isoform X1 [K11583]
* 112508700: serine/threonine protein phosphatase 2A regulatory subunit B''beta isoform X1 [K11583]
* 112528965: probable serine/threonine-protein phosphatase 2A regulatory subunit B'' subunit TON2 [K11583]
* 112524502: serine/threonine protein phosphatase 2A regulatory subunit B''beta-like [K11583]
* 112528696: probable serine/threonine-protein phosphatase 2A regulatory subunit B'' subunit TON2 [K11583]
* 112506903: serine/threonine protein phosphatase 2A 59 kDa regulatory subunit B' gamma isoform-like isoform X1 [K11584]
* 112507809: serine/threonine protein phosphatase 2A 57 kDa regulatory subunit B' kappa isoform-like [K11584]
* 112508778: serine/threonine protein phosphatase 2A 57 kDa regulatory subunit B' theta isoform-like [K11584]
* 112508801: serine/threonine protein phosphatase 2A 57 kDa regulatory subunit B' beta isoform-like isoform X1 [K11584]
* 112500258: serine/threonine protein phosphatase 2A 59 kDa regulatory subunit B' gamma isoform-like [K11584]
* 112519841: serine/threonine protein phosphatase 2A 57 kDa regulatory subunit B' beta isoform-like [K11584]
* 112517211: serine/threonine protein phosphatase 2A 57 kDa regulatory subunit B' kappa isoform-like [K11584]
* 112524547: serine/threonine protein phosphatase 2A 57 kDa regulatory subunit B' theta isoform-like [K11584]
* 112529784: serine/threonine protein phosphatase 2A 57 kDa regulatory subunit B' kappa isoform isoform X1 [K11584]
* 112514241: serine/threonine protein phosphatase 2A 57 kDa regulatory subunit B' beta isoform-like [K11584]
* 112521684: serine/threonine protein phosphatase 2A 57 kDa regulatory subunit B' beta isoform [K11584]
* 112524506: serine/threonine protein phosphatase 2A 57 kDa regulatory subunit B' beta isoform-like [K11584]
* 112513440: serine/threonine protein phosphatase 2A 57 kDa regulatory subunit B' theta isoform-like [K11584]
* 112524653: HBS1-like protein isoform X1 [K14416]
* 112525834: protein PELOTA 1 isoform X1 [K06965]

The pathway described above: mRNA surveillance pathway - Cynara cardunculus var. scolymus (artichoke)
KEGG pathway ccav03015
Class: Genetic Information Processing > Translation
